Acylcarnitine (5Z,7S,8E,10Z,13Z,15E,17S,19Z)-7,17-dihydroxydocosa-5,8,10,13,15,19-hexaenoylcarnitine (SMP0124405, PW125861)

Organism: Homo sapiens
Category: Metabolite Pathway / Metabolic

Description
(5Z,7S,8E,10Z,13Z,15E,17S,19Z)-7,17-dihydroxydocosa-5,8,10,13,15,19-hexaenoylcarnitine is an acylcarnitine. The general role of acylcarnitines is to transport acyl-groups, organic acids and fatty acids, from the cytoplasm into the mitochondria so that they can be broken down to produce energy. As part of this process, (5Z,7S,8E,10Z,13Z,15E,17S,19Z)-7,17-dihydroxydocosa-5,8,10,13,15,19-hexaenoic acid is first transported into the cell via the long-chain fatty acid transport protein 1 (FATP1). Once inside the cell it undergoes a reaction to form an acyl-CoA derivative called (5Z,7S,8E,10Z,13Z,15E,17S,19Z)-7,17-dihydroxydocosa-5,8,10,13,15,19-hexaenoyl-CoA. This reaction is facilitated by the long-chain fatty-acid CoA ligase 1 protein, which adds a CoA moiety to appropriate acyl groups. Many acyl-CoA groups will then further react with other zwitterionic compounds such as carnitine (to form acylcarnitines) and amino acids (to form acyl amides). The carnitine needed to form acylcarnitines inside the cell is transported into the cell by the organic cation/carnitine transporter 2. In forming an acylcarnitine derivative, (5Z,7S,8E,10Z,13Z,15E,17S,19Z)-7,17-dihydroxydocosa-5,8,10,13,15,19-hexaenoyl-CoA reacts with L-carnitine to form (5Z,7S,8E,10Z,13Z,15E,17S,19Z)-7,17-dihydroxydocosa-5,8,10,13,15,19-hexaenoylcarnitine. This reaction is catalyzed by carnitine O-palmitoyltransferase. This enzyme resides in the mitochondrial outer membrane. While this reaction takes place, the (5Z,7S,8E,10Z,13Z,15E,17S,19Z)-7,17-dihydroxydocosa-5,8,10,13,15,19-hexaenoylcarnitine is moved into the mitochondrial intermembrane space. Following the reaction, the newly synthesized acylcarnitine is transported into the mitochondrial matrix by a mitochondrial carnitine/acylcarnitine carrier protein found in the mitochondrial inner membrane. Once in the matrix, (5Z,7S,8E,10Z,13Z,15E,17S,19Z)-7,17-dihydroxydocosa-5,8,10,13,15,19-hexaenoylcarnitine can react with the carnitine O-palmitoyltransferase 2 enzyme found in the mitochondrial inner membrane to once again form (5Z,7S,8E,10Z,13Z,15E,17S,19Z)-7,17-dihydroxydocosa-5,8,10,13,15,19-hexaenoyl-CoA and L-carnitine. (5Z,7S,8E,10Z,13Z,15E,17S,19Z)-7,17-dihydroxydocosa-5,8,10,13,15,19-hexaenoyl-CoA then enters into the mitochondrial beta-oxidation pathway to form aceytl-CoA. Acetyl-CoA can go on to enter the TCA cycle, or it can react with L-carnitine to form L-acetylcarnitine in a reaction catalyzed by Carnitine O-acetyltransferase. This reaction can occur in both directions, and L-acetylcarnitine and CoA can react to form acetyl-CoA and L-carnitine in certain circumstances. Finally, acetyl-CoA in the cytosol can be catalyzed by acetyl-CoA carboxylase 1 to form malonyl-CoA, which inhibits the action of carnitine O-palmitoyltransferase 1, thereby preventing (5Z,7S,8E,10Z,13Z,15E,17S,19Z)-7,17-dihydroxydocosa-5,8,10,13,15,19-hexaenoylcarnitine from forming and thereby preventing it from being transported into the mitochondria.

Proteins
Carnitine O-palmitoyltransferase 1, liver isoform (CPT1A, P50416); Long-chain fatty acid transport protein 1 (SLC27A1, Q6PCB7); Mitochondrial carnitine/acylcarnitine carrier protein (SLC25A20, O43772); Long-chain-fatty-acid--CoA ligase 1 (ACSL1, P33121); Acetyl-CoA carboxylase 1 (ACACA, Q13085); Malonyl-CoA decarboxylase, mitochondrial (MLYCD, O95822); Carnitine O-palmitoyltransferase 2, mitochondrial (CPT2, P23786); Carnitine O-acetyltransferase (CRAT, P43155); Transporter

Genes in the diagram
SLC22A5

Compounds and other labels in the diagram
Acetyl-CoA; Adenosine monophosphate; Adenosine triphosphate; Biotin; Carbon dioxide; Coenzyme A; Fatty Acids; L-Acetylcarnitine; L-Carnitine; Magnesium; Malonyl-CoA; Manganese; Pyrophosphate

Reactions among these elements
1. Malonyl-CoA => Acetyl-CoA + Carbon dioxide; enzyme: Malonyl-CoA decarboxylase, mitochondrial (MLYCD)
2. Acetyl-CoA + L-Carnitine <=> L-Acetylcarnitine + Coenzyme A; enzyme: Carnitine O-acetyltransferase (CRAT)
3. L-Acetylcarnitine + L-Carnitine => Acetyl-CoA + Coenzyme A; enzyme: Carnitine O-acetyltransferase (CRAT)
4. Acetyl-CoA => Malonyl-CoA; enzyme: Acetyl-CoA carboxylase 1 (ACACA)

References
PMID 1607358, PMID 8584017, PMID 14702039, PMID 12189492, PMID 7892212